Organism: Homo sapiens

Predicted complexes listed under this subunit:
- [this subunit], ARHGDIB [hu.MAP]
- [this subunit], FBXO48 [hu.MAP2, hu.MAP3]
- [this subunit], FBXO48, RRM2B, HROB [hu.MAP3]
- [this subunit], RRM2, FBXO48, RRM2B [hu.MAP3]
- [this subunit], FBXO48, RRM2B, GIPC2 [hu.MAP2]
- YBX3, [this subunit], SGSH, C1QBP [Havugimana2012]
- A6NL28, [this subunit], PRDX2, SGSH [Havugimana2012]
- [this subunit], FOXM1, FBXO48, RRM2B, HROB [hu.MAP3]
- [this subunit], FBXO48, RRM2B, CCDC25, GIPC2 [hu.MAP2]
- DNASE2, MAN2B1, PNP, [this subunit], DNAJB11 [Havugimana2012]
- INPPL1, RLBP1, [this subunit], RRM2, FBXO48, RTL10, RRM2B [hu.MAP3]

Subunit: RRM1